Organism: Candidatus Fokinia solitaria, genome GCF_003072485.1 (Alphaproteobacteria); 1 of 12 orthologous groups of one pathway present.

- LysX, LysW-2-aminoadipate ligase (COG0189; EC 6.3.2.43): Fsol_RS02920 (WP_108673394.1, 344 aa)
Not found in this genome: MetL1 (COG0527), Asd (COG0136), DapA (COG0329), DapB (COG0289), DapD (COG2171), AbgB (COG1473), DapF (COG0253), LysA (COG0019), ARO8 (COG1167), Lys2b (COG3320), Saccharopine reductase (COG1748)

Pathway or system: Lysine biosynthesis.
